# Efferocytosis - Artibeus jamaicensis (Jamaican fruit-eating bat)
KEGG pathway ajm04148
Organism: Artibeus jamaicensis (Jamaican fruit-eating bat) (Eukaryotes > Animals > Mammals > Chiroptera)
Derived from the reference map by orthology, which does not show that the pathway is active here.
Class: Cellular Processes > Transport and catabolism

Interactions and regulation (reference wiring, genes placed by orthology)
  CASP3 activates XKR9 group (XKR9, XKR6, XKR7, XKR4).
  CASP3 inhibits ATP8A1 group (ATP8A1, ATP8A2, ATP11C, ATP11A, ATP11B).
  XKR9 group binds BSG.
  XKR9 group changes state to Phosphatidylserine.
  Phosphatidylserine binds MFGE8, GAS6, PROS1, ADGRB1, TIMD4/HAVCR2, AGER and STAB1/STAB2.
  MFGE8 binds ITGAV.
  ITGAV binds ITGB3/ITGB5.
  ITGB3/ITGB5 binds PTK2.
  PTK2 phosphorylates BCAR1.
  BCAR1 binds CRKL/CRK.
  CRKL/CRK activates DOCK1 by binding.
  DOCK1 activates RAC1/119051762 [RAC1].
  RAC1/119051762 [RAC1] activates ABCA1.
  GAS6 binds MERTK, AXL and TYRO3.
  MERTK indirectly activates MAPK3/MAPK1.
  MAPK3/MAPK1 indirectly induces expression of PTGS2 and ATP2A3/ATP2A1/ATP2A2.
  PTGS2 indirectly activates Prostaglandin E2.
  Prostaglandin E2 activates PTGER2/PTGER4.
  PTGER2/PTGER4 indirectly activates CREB1.
  CREB1 induces expression of TGFB1.
  ATP2A3/ATP2A1/ATP2A2 indirectly inhibits CAMK2D group (CAMK2D, CAMK2G, CAMK2B, CAMK2A).
  CAMK2D group phosphorylates MAPK14 group (MAPK14, MAPK13, MAPK12, MAPK11).
  MAPK14 group phosphorylates MAPKAPK2.
  MAPKAPK2 changes state to ALOX5 (phosphorylation).
  AXL binds ELMO1/119035264 [ELMO1].
  ELMO1/119035264 [ELMO1] binds DOCK1.
  TYRO3 binds ELMO1/119035264 [ELMO1].
  PROS1 binds MERTK and TYRO3.
  ADGRB1 binds ELMO1/119035264 [ELMO1].
  TIMD4/HAVCR2 activates RAC1/119051762 [RAC1].
  AGER binds RAC1/119051762 [RAC1].
  STAB1/STAB2 binds GULP1.
  GULP1 activates RAC1/119051762 [RAC1].
  ATP8A1 group binds CDC50B/CDC50A/119060656 [TMEM30].
  ATP8A1 group changes state to Phosphatidylserine.
  ATP binds P2RY2 group (P2RY2, P2RY6, P2RY12, 119035100 [P2RY2]).
  UTP binds P2RY2 group.
  Sphingosine 1-phosphate binds S1PR1.
  S1PR1 activates NFATC2 group (NFATC2, NFATC1, NFATC3, NFATC4).
  NFATC2 group induces expression of HIF1A/ARNT.
  HIF1A/ARNT induces expression of EPO.
  EPO binds EPOR.
  EPOR activates JAK2.
  JAK2 phosphorylates MAPK3/MAPK1.
  MAPK3/MAPK1 activates CEBPB.
  CEBPB induces expression of PPARG.
  PPARG binds RXRA.
  PPARG induces expression of MERTK, GAS6, MFGE8 and CD36.
  CX3CL1 binds CX3CR1.
  CX3CR1 indirectly induces expression of MERTK.
  THBS1 binds CD36.
  CD36 indirectly activates MAP2K1/MAP2K2.
  MAP2K1/MAP2K2 phosphorylates MAPK3/MAPK1.
  ANO6 group (ANO6, ANO3, ANO4, ANO5, ANO7, ANO9) changes state to Phosphatidylserine.
  CALR group (CALR, 119054160 [CALR], 119054624 [CALR], 119064588 [CALR]) binds LRP1 and C1QA/C1QB/C1QC.
  C1QA/C1QB/C1QC binds LRP1 and SCARF1.
  LRP1 binds GULP1.
  SCARF1 binds GULP1.
  CD47 binds 119046231 [SIRPA_B1_G] group (119046231 [SIRPA_B1_G], 119047690 [SIRPA_B1_G], 119047691 [SIRPA_B1_G], 119047763 [SIRPA_B1_G], 119047765 [SIRPA_B1_G], 119047773 [SIRPA_B1_G], 119047774 [SIRPA_B1_G], 119047775 [SIRPA_B1_G]).
  119046231 [SIRPA_B1_G] group activates PTPN6, PTPN11, SIGLEC10 and PECAM1.
  SIGLEC10 activates PTPN6 and PTPN11.
  PECAM1 activates PTPN6.
  PECAM1 binds PECAM1.
  ADAM17/ADAM10/ADAM9 inhibits MERTK.
  MEGF10/MEGF11 binds C1QA/C1QB/C1QC and GULP1.
  RAB5A group (RAB5A, RAB5B, RAB5C, 119050791 [RAB5A]) binds TGFBRAP1 group (TGFBRAP1, VPS8, VPS11, VPS16, VPS18, VPS33A).
  S-Adenosyl-L-methionine activates DNMT3A.
  DNMT3A indirectly inhibits DUSP7 group (DUSP7, DUSP4, DUSP16, DUSP2, DUSP8, DUSP5).
  DUSP7 group inhibits MAPK3/MAPK1.
  NAD+ activates SIRT1.
  SIRT1 activates PBX1.
  PBX1 induces expression of IL10.
  SLC66A1 changes state to L-Arginine.
  VPS11 group (VPS11, VPS16, VPS18, VPS33A, VPS39, VPS41, 119040915 [VPS41]) binds RAB7A group (RAB7A, RAB7B, 119058095 [RAB7A], 119063693 [RAB7A]).
  LIPA activates NR1H3/NR1H2 and PPARD/PPARG.
  NR1H3/NR1H2 induces expression of ALOX15, ABCA1 and TGFB1.
  PLA2G15 activates PPARD/PPARG.

Genes
  119049098: cytochrome b-c1 complex subunit Rieske, mitochondrial [K00411; EC 7.1.1.8]
  119049737: cytochrome b-c1 complex subunit Rieske, mitochondrial [K00411; EC 7.1.1.8]
  ALOX15 (119043192): LOW QUALITY PROTEIN: polyunsaturated fatty acid lipoxygenase ALOX15 [K00460; EC 1.13.11.33]
  ALOX5 (119035943): polyunsaturated fatty acid 5-lipoxygenase isoform X1 [K00461; EC 1.13.11.34]
  LIPA (119057717): lysosomal acid lipase/cholesteryl ester hydrolase [K01052; EC 3.1.1.13]
  CASP1 (119060758): caspase-1 isoform X1 [K01370; EC 3.4.22.36]
  ARG2 (119034790): arginase [K01476; EC 3.5.3.1]
  ARG1 (119051243): arginase [K01476; EC 3.5.3.1]
  119052347: ornithine decarboxylase [K01581; EC 4.1.1.17]
  ODC1 (119053990): ornithine decarboxylase [K01581; EC 4.1.1.17]
  CASP3 (119036917): caspase-3 [K02187; EC 3.4.22.56]
  PANX1 (119055792): pannexin-1 [K03443]
  PROS1 (119054464): vitamin K-dependent protein S [K03908]
  C1QA (119042177): complement C1q subcomponent subunit A [K03986]
  C1QB (119042178): complement C1q subcomponent subunit B [K03987]
  C1QC (128626680): complement C1q subcomponent subunit C [K03988]
  CX3CR1 (119051529): CX3C chemokine receptor 1 [K04192]
  PTGER2 (119057016): prostaglandin E2 receptor EP2 subtype [K04259]
  PTGER4 (119044254): prostaglandin E2 receptor EP4 subtype [K04261]
  119035100: LOW QUALITY PROTEIN: P2Y purinoceptor 3-like [K04269]
  P2RY2 (119051741): P2Y purinoceptor 2 isoform X4 [K04269]
  P2RY6 (119051743): P2Y purinoceptor 6 [K04272]
  S1PR1 (119054984): sphingosine 1-phosphate receptor 1 [K04288]
  P2RY12 (119042384): P2Y purinoceptor 12 [K04298]
  MAP2K1 (119057101): dual specificity mitogen-activated protein kinase kinase 1 [K04368; EC 2.7.12.2]
  MAP2K2 (119063754): dual specificity mitogen-activated protein kinase kinase 2 [K04369; EC 2.7.12.2]
  MAPK3 (119040930): mitogen-activated protein kinase 3 [K04371; EC 2.7.11.24]
  MAPK1 (119059157): mitogen-activated protein kinase 1 [K04371; EC 2.7.11.24]
  RAC1 (119041500): ras-related C3 botulinum toxin substrate 1 [K04392]
  119051762: rho-related BTB domain-containing protein 1-like [K04392]
  CASP7 (119040063): caspase-7 isoform X1 [K04397; EC 3.4.22.60]
  119055055: caspase-8-like [K04397; EC 3.4.22.60]
  CRKL (119038902): crk-like protein [K04438]
  CRK (119040664): adapter molecule crk isoform X1 [K04438]
  MAPK14 (119050071): mitogen-activated protein kinase 14 isoform X1 [K04441; EC 2.7.11.24]
  MAPK13 (119050081): mitogen-activated protein kinase 13 isoform X2 [K04441; EC 2.7.11.24]
  MAPK12 (119060490): mitogen-activated protein kinase 12 [K04441; EC 2.7.11.24]
  MAPK11 (119060539): mitogen-activated protein kinase 11 isoform X1 [K04441; EC 2.7.11.24]
  MAPKAPK2 (119056790): MAP kinase-activated protein kinase 2 [K04443; EC 2.7.11.1]
  NFATC1 (119051373): nuclear factor of activated T-cells, cytoplasmic 1 isoform X1 [K04446]
  JAK2 (119048039): tyrosine-protein kinase JAK2 isoform X1 [K04447; EC 2.7.10.2]
  DUSP7 (119036684): dual specificity protein phosphatase [K04459; EC 3.1.3.16, 3.1.3.48]
  DUSP4 (119036869): dual specificity protein phosphatase [K04459; EC 3.1.3.16, 3.1.3.48]
  DUSP16 (119042797): dual specificity protein phosphatase [K04459; EC 3.1.3.16, 3.1.3.48]
  DUSP2 (119049999): dual specificity protein phosphatase [K04459; EC 3.1.3.16, 3.1.3.48]
  DUSP8 (119050129): dual specificity protein phosphatase [K04459; EC 3.1.3.16, 3.1.3.48]
  DUSP5 (119064031): dual specificity protein phosphatase [K04459; EC 3.1.3.16, 3.1.3.48]
  PPARD (119048663): peroxisome proliferator-activated receptor delta isoform X1 [K04504]
  CAMK2D (119037697): calcium/calmodulin-dependent protein kinase type II subunit delta isoform X4 [K04515; EC 2.7.11.17]
  CAMK2G (119038077): calcium/calmodulin-dependent protein kinase type II subunit gamma isoform X6 [K04515; EC 2.7.11.17]
  CAMK2B (119052888): calcium/calmodulin-dependent protein kinase type II subunit beta isoform X2 [K04515; EC 2.7.11.17]
  CAMK2A (119061401): calcium/calmodulin-dependent protein kinase type II subunit alpha isoform X1 [K04515; EC 2.7.11.17]
  LRP1 (119035651): low-density lipoprotein receptor-related protein 1 (alpha-2-macroglobulin receptor) [K04550]
  ADGRB1 (119064781): adhesion G protein-coupled receptor B1 isoform X2 [K04596]
  SPHK2 (119044423): sphingosine kinase 2 [K04718; EC 2.7.1.91]
  SPHK1 (119058541): sphingosine kinase 1 isoform X2 [K04718; EC 2.7.1.91]
  EPOR (119038871): erythropoietin receptor [K05079]
  AXL (119058432): tyrosine-protein kinase receptor UFO isoform X1 [K05115; EC 2.7.10.1]
  TYRO3 (119061303): tyrosine-protein kinase receptor TYRO3 [K05116; EC 2.7.10.1]
  MERTK (119042469): tyrosine-protein kinase Mer [K05117; EC 2.7.10.1]
  EPO (119041558): erythropoietin isoform X1 [K05437]
  IL10 (119056783): interleukin-10 [K05443]
  GAS6 (119034607): growth arrest-specific 6 [K05464]
  CX3CL1 (119046385): fractalkine [K05508]
  ABCA1 (119034850): phospholipid-transporting ATPase ABCA1 isoform X1 [K05641]
  PTPN6 (119065712): tyrosine-protein phosphatase non-receptor type 6 isoform X1 [K05697; EC 3.1.3.48]
  PTK2 (119064798): focal adhesion kinase 1 isoform X3 [K05725; EC 2.7.10.2]
  BCAR1 (119048924): breast cancer anti-estrogen resistance protein 1 isoform X3 [K05726]
  ATP2A3 (119040159): sarcoplasmic/endoplasmic reticulum calcium ATPase 3 isoform X1 [K05853; EC 7.2.2.10]
  ATP2A1 (119045360): sarcoplasmic/endoplasmic reticulum calcium ATPase 1 isoform X1 [K05853; EC 7.2.2.10]
  ATP2A2 (119048857): sarcoplasmic/endoplasmic reticulum calcium ATPase 2 isoform X1 [K05853; EC 7.2.2.10]
  CREB1 (119064343): cyclic AMP-responsive element-binding protein 1 isoform X1 [K05870]
  ADAM17 (119053993): disintegrin and metalloproteinase domain-containing protein 17 [K06059; EC 3.4.24.86]
  PLA2G15 (119061862): lysophospholipase III [K06129; EC 3.1.1.5]
  CD36 (119043130): CD36 antigen [K06259]
  CD47 (119051924): leukocyte surface antigen CD47 isoform X1 [K06266]
  PECAM1 (119036279): platelet endothelial cell adhesion molecule isoform X1 [K06471]
  ITGAV (119042993): integrin alpha-V isoform X1 [K06487]
  ITGB3 (119062621): integrin beta-3 [K06493]
  BSG (119044614): basigin [K06535]
  119046231: tyrosine-protein phosphatase non-receptor type substrate 1-like [K06551]
  119047690: signal-regulatory protein beta-1-like [K06551]
  119047691: signal-regulatory protein beta-1-like [K06551]
  119047763: signal-regulatory protein beta-1-like [K06551]
  119047765: tyrosine-protein phosphatase non-receptor type substrate 1-like [K06551]
  119047773: signal-regulatory protein beta-1-like [K06551]
  119047774: tyrosine-protein phosphatase non-receptor type substrate 1-like [K06551]
  119047775: signal-regulatory protein beta-1-like [K06551]
  ITGB5 (119039397): integrin beta-5 [K06588]
  ADAM10 (119053476): disintegrin and metalloproteinase domain-containing protein 10 [K06704; EC 3.4.24.81]
  SIGLEC10 (119053786): sialic acid binding Ig-like lectin 10 [K06749]
  ADAM9 (119065005): disintegrin and metalloproteinase domain-containing protein 9 [K06834; EC 3.4.24.-]
  PTPN11 (119040448): tyrosine-protein phosphatase non-receptor type 11 isoform X1 [K07293; EC 3.1.3.48]
  SLC2A1 (119052239): solute carrier family 2, facilitated glucose transporter member 1 [K07299]
  RAB14 (119046894): ras-related protein Rab-14 [K07881]
  RAB5A (119048325): ras-related protein Rab-5A [K07887]
  119050791: ras-related protein Rab-5A-like [K07887]
  RAB5B (119048547): ras-related protein Rab-5B [K07888]
  RAB5C (119037516): ras-related protein Rab-5C [K07889]
  RAB7A (119039036): ras-related protein Rab-7a [K07897; EC 3.6.5.2]
  119058095: ras-related protein Rab7 [K07897; EC 3.6.5.2]
  119063693: ras-related protein Rab7-like [K07897; EC 3.6.5.2]
  RAB7B (119056840): ras-related protein Rab-7b [K07898]
  RAB17 (119061045): ras-related protein Rab-17 isoform X1 [K07909]
  CALR (119049665): calreticulin [K08057]
  119054160: calreticulin-like [K08057]
  119054624: calreticulin-3-like [K08057]
  119064588: calreticulin-3-like [K08057]
  SLC16A1 (119054533): monocarboxylate transporter 1 [K08179]
  HIF1A (119039594): hypoxia-inducible factor 1-alpha [K08268]
  GPR132 (119039332): probable G-protein coupled receptor 132 isoform X1 [K08426]
  RXRA (119036050): retinoic acid receptor RXR-alpha isoform X1 [K08524]
  PPARG (119044811): peroxisome proliferator-activated receptor gamma isoform X1 [K08530]
  NR1H2 (119052024): liver X receptor beta [K08535]
  NR1H3 (119064433): oxysterols receptor LXR-alpha isoform X1 [K08536]
  CPT1A (119041805): carnitine O-palmitoyltransferase 1, liver isoform [K08765; EC 2.3.1.21]
  ARNT (119034693): aryl hydrocarbon receptor nuclear translocator isoform X1 [K09097]
  PBX1 (119065381): pre-B-cell leukemia transcription factor 1 [K09355]
  CEBPB (119065254): CCAAT/enhancer binding protein (C/EBP), beta [K10048]
  CH25H (119057746): cholesterol 25-hydroxylase [K10223; EC 1.14.99.38]
  SIRT1 (119048700): NAD-dependent protein deacetylase sirtuin-1 isoform X1 [K11411; EC 2.3.1.286]
  PTGS2 (119059729): prostaglandin G/H synthase 2 [K11987; EC 1.14.99.1]
  ELMO1 (119035263): engulfment and cell motility protein 1 [K12366]
  119035264: engulfment and cell motility protein 1-like [K12366]
  SGK1 (119039939): serine/threonine-protein kinase Sgk1 isoform X1 [K13302; EC 2.7.11.1]
  TGFB1 (119058462): transforming growth factor beta-1 proprotein [K13375]
  DOCK1 (119059478): dedicator of cytokinesis protein 1 isoform X1 [K13708]
  ATP8A1 (119042459): phospholipid-transporting ATPase IA isoform X1 [K14802; EC 7.6.2.1]
  ATP8A2 (119043221): phospholipid-transporting ATPase IB isoform X1 [K14802; EC 7.6.2.1]
  PLA2G6 (119060262): calcium-independent phospholipase A2 [K16343; EC 3.1.1.4]
  THBS1 (119048145): thrombospondin-1 [K16857]
  MFGE8 (119049109): lactadherin [K17253]
  NFATC2 (119040619): nuclear factor of activated T-cells, cytoplasmic 2 isoform X1 [K17332]
  NFATC3 (119061858): nuclear factor of activated T-cells, cytoplasmic 3 isoform X1 [K17333]
  NFATC4 (119037304): nuclear factor of activated T-cells, cytoplasmic 4 isoform X1 [K17334]
  DNMT3A (119050436): DNA (cytosine-5)-methyltransferase 3A [K17398; EC 2.1.1.37]
  STAB2 (119060575): stabilin-2 [K19013]
  STAB1 (119041482): stabilin-1 [K19020]
  ANO5 (119061637): anoctamin-5 [K19480]
  ANO3 (119040131): anoctamin-3 [K19498]
  ANO4 (119060478): anoctamin-4 [K19499]
  ANO6 (119061688): anoctamin-6 [K19500]
  ANO7 (119060944): anoctamin-7 [K19501]
  ANO9 (119062210): anoctamin-9 [K19503]
  CPT1B (119060553): carnitine O-palmitoyltransferase 1, muscle isoform [K19523; EC 2.3.1.21]
  CPT1C (119045994): carnitine O-palmitoyltransferase 1, brain isoform [K19524; EC 2.3.1.21]
  AGER (119053725): receptor for advanced glycosylation end products [K19722]
  TGFBRAP1 (119041101): vacuolar protein sorting-associated protein 3 [K20177]
  VPS8 (119038750): vacuolar protein sorting-associated protein 8 [K20178]
  VPS11 (119050784): vacuolar protein sorting-associated protein 11 homolog isoform X1 [K20179]
  VPS16 (119046241): vacuolar protein sorting-associated protein 16 homolog isoform X1 [K20180]
  VPS18 (119061297): vacuolar protein sorting-associated protein 18 homolog isoform X1 [K20181]
  VPS33A (119060777): vacuolar protein sorting-associated protein 33A [K20182]
  VPS39 (119061222): vam6/Vps39-like protein isoform X1 [K20183]
  VPS41 (119040136): vacuolar protein sorting-associated protein 41 homolog [K20184]
  119040915: vacuolar protein sorting-associated protein 41 homolog [K20184]
  HAVCR2 (119054363): hepatitis A virus cellular receptor 2 [K20414]
  GULP1 (119062120): PTB domain-containing engulfment adapter protein 1 [K23285]
  SLC66A1 (119045386): lysosomal amino acid transporter 1 homolog [K23678]
  MEGF10 (119043995): multiple epidermal growth factor-like domains protein 10/11 [K24068]
  MEGF11 (119057077): multiple epidermal growth factor-like domains protein 10/11 [K24068]
  SCARF1 (119040681): scavenger receptor class F member 1 [K24318]
  XKR6 (119039068): XK-related protein 4/6/7 [K26811]
  XKR7 (119047689): XK-related protein 4/6/7 [K26811]
  XKR4 (119051425): XK-related protein 4/6/7 [K26811]
  XKR9 (119051974): XK-related protein 9 [K26814]
  ATP11C (119045250): phospholipid-transporting ATPase [K26934; EC 7.6.2.1]
  ATP11A (119046020): phospholipid-transporting ATPase [K26934; EC 7.6.2.1]
  ATP11B (119056442): phospholipid-transporting ATPase [K26934; EC 7.6.2.1]
  CDC50B (119039633): cell cycle control protein 50 [K26935]
  CDC50A (119050664): cell cycle control protein 50 [K26935]
  119060656: cell cycle control protein 50 [K26935]
  TIMD4 (119054360): T-cell immunoglobulin and mucin domain-containing protein 4 [K26936]
